# Sh2d1b2
Organism: Rattus norvegicus (translated from human by orthology)
Evidence: text mining, prediction, high-throughput screens or automatic expansion of pathway diagrams; not curated as such by hand
Identifier: A0A8I6ALR3

Text-mined or predicted regulation:
1. Transcription factors without a cited paper, each regulates transcription of Sh2d1b2: A0A8I5ZMQ8, Egr1, Esr1, Fos, Foxa1, Foxp1, Gata2, Gata3, Mitf, Tfap2c [PAZAR, DoRothEA confidence D]; Fli1 [RegNetwork, TRED, DoRothEA confidence D]